Vitamin B6 metabolism in unclassified Oscillibacter (metagenomic species pangenome msp_1312)
Subsystem of Gut microbiome atlas model msp_1312, a genome-scale metabolic model of unclassified Oscillibacter (metagenomic species pangenome msp_1312). It holds 6 reactions.
The model file names no subsystems; reactions are grouped by the subsystem or pathway that their identifiers have in BiGG, VMH, KEGG or MetaCyc, so a group may be only a fragment of its pathway.

1. ATP:pyridoxal 5'-phosphotransferase, EC 2.7.1.35
   ATP + Pyridoxal => ADP + Pyridoxal phosphate  (cytosol)

2. Pyridoxine:NADP+ 4-oxidoreductase, EC 1.1.1.65
   NADPH + H+ + Pyridoxal => NADP + Pyridoxol  (cytosol)

3. ATP:pyridoxal 5'-phosphotransferase, EC 2.7.1.35
   ATP + Pyridoxol => ADP + Pyridoxine phosphate  (cytosol)

4. ATP:pyridoxal 5'-phosphotransferase, EC 2.7.1.35
   ATP + PM => ADP + Pyridoxamine phosphate  (cytosol)

5. O-Phospho-4-hydroxy-L-threonine:2-oxoglutarate aminotransferase, EC 2.6.1.52
   2-Oxoglutarate + 4-(Phosphonooxy)-threonine <=> L-Glutamate + 2-Oxo-3-hydroxy-4-phosphobutanoate  (cytosol)

6. O-Phospho-4-hydroxy-L-threonine phospho-lyase (adding water), EC 4.2.3.1
   H2O + 4-(Phosphonooxy)-threonine => Phosphate + H+ + 4-Hydroxy-L-threonine  (cytosol)